Protoporphyrin-IX biosynthesis in Streptomyces prasinopilosus

Class: Porphyrin-containing compound metabolism. Proteins placed by automatic annotation (unreviewed entries).

Sub-pathway: 5-aminolevulinate from L-glutamyl-tRNA(Glu)
Step 1 of 2: glutamyl-tRNA reductase (EC 1.2.1.70). Genes: hemA (SAMN05216505_103629, A0A1G6PK10)
  (S)-4-amino-5-oxopentanoate + tRNA(Glu) + NADP(+) = L-glutamyl-tRNA(Glu) + NADPH + H(+) [RHEA:12344]
Step 2 of 2: glutamate-1-semialdehyde 2,1-aminomutase (EC 5.4.3.8). Genes: hemL (SAMN05216505_103576, A0A1G6PHC6)
  (S)-4-amino-5-oxopentanoate = 5-aminolevulinate [RHEA:14265]

Sub-pathway: coproporphyrinogen-III from 5-aminolevulinate
Step 1 of 4: porphobilinogen synthase (EC 4.2.1.24). Genes: SAMN05216505_103614 (A0A1G6PIZ8)
  2 5-aminolevulinate = porphobilinogen + 2 H2O + H(+) [RHEA:24064]
Step 4 of 4: uroporphyrinogen decarboxylase (EC 4.1.1.37). Genes: hemE (SAMN05216505_10236, A0A1G6LCE2)
  uroporphyrinogen III + 4 H(+) = coproporphyrinogen III + 4 CO2 [RHEA:19865]
